Clusters of the STRING functional association network
Organism: Metallosphaera sedula DSM 5348

Acetyl-coenzyme A synthetase N-terminus, and Acyltransferase activity, acyl groups converted into alkyl on transfer: MSED_RS01385, MSED_RS02675, MSED_RS02680, MSED_RS05275, MSED_RS06540, acs, MSED_RS07090, MSED_RS07720
Valine, leucine and isoleucine biosynthesis: MSED_RS00460, MSED_RS01060, MSED_RS02220, MSED_RS03175, ilvD, leuD, leuC, MSED_RS05255, MSED_RS05610, lysS, ilvC, MSED_RS09890, cimA
Branched-chain amino acid metabolic process: MSED_RS00460, MSED_RS03175, ilvD, leuD, leuC, lysS, cimA
Citrate cycle (TCA cycle): MSED_RS00155, gltA, MSED_RS02335, MSED_RS03430, MSED_RS03435, MSED_RS03440, MSED_RS03445, MSED_RS03575, MSED_RS05335, MSED_RS05635, MSED_RS05640, MSED_RS05645, MSED_RS05650, MSED_RS05655, MSED_RS07410, acnA, sucD, MSED_RS08020
Mixed, incl. Citrate synthase, and Fumarate lyase, conserved site: gltA, MSED_RS02335, MSED_RS05650, MSED_RS05655, MSED_RS07410
CoA-ligase, and Succinate dehydrogenase/Fumarate reductase transmembrane subunit: MSED_RS05635, MSED_RS05640, MSED_RS05645, sucD, MSED_RS08020
Mixed, incl. Valine, leucine and isoleucine degradation, and AMP binding: MSED_RS00770, MSED_RS00775, MSED_RS03250, mce, asd, MSED_RS06965, MSED_RS07225, acs, MSED_RS10210, MSED_RS10245, MSED_RS10290, MSED_RS10520, meaB
Mixed, incl. acetyl-CoA carboxylase complex, and Aspartate-semialdehyde dehydrogenase: MSED_RS00770, MSED_RS00775, asd, MSED_RS06965, MSED_RS10210, MSED_RS10290
Glycolytic process, and Pentose phosphate pathway: rbsK, MSED_RS01235, MSED_RS01330, MSED_RS03040, MSED_RS03940, MSED_RS05360, gapN, gdh, pyk, tpiA, MSED_RS07390, gap, pgk, eno, MSED_RS08540, prs, MSED_RS09490, MSED_RS09605, MSED_RS09610, pdxS, pdxT, MSED_RS10305, MSED_RS10640, apgM, fbp, rpiA
Glycolytic process, and D-isomer specific 2-hydroxyacid dehydrogenase, catalytic domain: MSED_RS01235, MSED_RS01330, MSED_RS03940, MSED_RS05360, gapN, pyk, tpiA, gap, pgk, eno, MSED_RS08540, MSED_RS09490, MSED_RS10305, MSED_RS10640, apgM, fbp
Glycolysis, and glucose-6-phosphate isomerase activity: MSED_RS01235, gapN, pyk, tpiA, gap, pgk, eno, MSED_RS09490, MSED_RS10640, fbp
Glycolysis: tpiA, gap, pgk, eno, MSED_RS10640
Mixed, incl. Glycolytic process through fructose-6-phosphate, and Diphosphotransferase activity: rbsK, MSED_RS03040, prs, MSED_RS09605, MSED_RS09610, rpiA
Lipid catabolic process, and Lipid metabolic process: MSED_RS01390, MSED_RS01395, MSED_RS01400, MSED_RS01405, MSED_RS01410, MSED_RS01420, MSED_RS01715, MSED_RS01720, MSED_RS01725, MSED_RS01730, MSED_RS01735, MSED_RS01740, MSED_RS01980, MSED_RS01985, MSED_RS01990, MSED_RS01995, MSED_RS02005, MSED_RS02040, MSED_RS02045, MSED_RS02050, MSED_RS02055, MSED_RS02060, MSED_RS02065, MSED_RS02090, MSED_RS02885, MSED_RS03340, fabG, MSED_RS05105, MSED_RS05110, MSED_RS05115, uppP, htpX-2, MSED_RS05245, MSED_RS06175, MSED_RS06180, MSED_RS06185, MSED_RS06210, MSED_RS06335, MSED_RS06340, MSED_RS06345, MSED_RS06350, MSED_RS06530, MSED_RS06695, MSED_RS07210, MSED_RS07455, MSED_RS07460, MSED_RS08125, MSED_RS08370, MSED_RS08375, MSED_RS08380, hmgA, MSED_RS10685
Lipid catabolic process, and Lipid metabolic process: MSED_RS01390, MSED_RS01395, MSED_RS01400, MSED_RS01405, MSED_RS01410, MSED_RS01420, MSED_RS01715, MSED_RS01720, MSED_RS01725, MSED_RS01730, MSED_RS01735, MSED_RS01740, MSED_RS01980, MSED_RS01985, MSED_RS01990, MSED_RS01995, MSED_RS02005, MSED_RS02040, MSED_RS02045, MSED_RS02050, MSED_RS02055, MSED_RS02060, MSED_RS02065, MSED_RS02090, MSED_RS02885, MSED_RS03340, MSED_RS06175, MSED_RS06180, MSED_RS06185, MSED_RS06210, MSED_RS06335, MSED_RS06340, MSED_RS06345, MSED_RS06350, MSED_RS06530, MSED_RS06695, MSED_RS07210, MSED_RS07455, MSED_RS07460, MSED_RS08125, MSED_RS08370, MSED_RS08375, MSED_RS08380, hmgA, MSED_RS10685
Lipid catabolic process, and CoA-transferase activity: MSED_RS01390, MSED_RS01395, MSED_RS01400, MSED_RS01405, MSED_RS01410, MSED_RS01420, MSED_RS01980, MSED_RS01985, MSED_RS01990, MSED_RS01995, MSED_RS02005, MSED_RS02040, MSED_RS02045, MSED_RS02050, MSED_RS02055, MSED_RS02060, MSED_RS02065, MSED_RS02090, MSED_RS02885, MSED_RS03340, MSED_RS06175, MSED_RS06180, MSED_RS06185, MSED_RS06210, MSED_RS06530, MSED_RS06695, MSED_RS07210, MSED_RS07455, MSED_RS07460, MSED_RS08125, MSED_RS08370, MSED_RS08375, MSED_RS08380, hmgA
Lipid catabolic process, and Acyl-CoA dehydrogenase-like, C-terminal: MSED_RS01390, MSED_RS01395, MSED_RS01400, MSED_RS01405, MSED_RS01410, MSED_RS01420, MSED_RS01980, MSED_RS01985, MSED_RS01990, MSED_RS01995, MSED_RS02005, MSED_RS02040, MSED_RS02045, MSED_RS02055, MSED_RS02090, MSED_RS02885, MSED_RS03340, MSED_RS06175, MSED_RS06180, MSED_RS06185, MSED_RS06530, MSED_RS06695, MSED_RS07210, MSED_RS08125, MSED_RS08370, MSED_RS08375, MSED_RS08380, hmgA
Lipid oxidation, and butyrate-CoA ligase activity: MSED_RS01410, MSED_RS01420, MSED_RS01980, MSED_RS01985, MSED_RS01990, MSED_RS02005, MSED_RS02055, MSED_RS02090, MSED_RS02885, MSED_RS03340, MSED_RS06530, MSED_RS06695, MSED_RS07210
Lipid oxidation: MSED_RS01410, MSED_RS01980, MSED_RS01985, MSED_RS01990, MSED_RS02005
3-hydroxyacyl-CoA dehydrogenase, NAD binding domain, and Thiolase, C-terminal: MSED_RS02055, MSED_RS02090, MSED_RS03340, MSED_RS06695, MSED_RS07210
Sterol metabolic process, and Synthesis and degradation of ketone bodies: MSED_RS01390, MSED_RS01395, MSED_RS01400, MSED_RS01405, MSED_RS01995, MSED_RS02040, MSED_RS02045, MSED_RS08125, MSED_RS08370, MSED_RS08375, MSED_RS08380, hmgA
Sterol metabolic process, and Synthesis and degradation of ketone bodies: MSED_RS02040, MSED_RS02045, MSED_RS08370, MSED_RS08375, MSED_RS08380, hmgA
Mixed, incl. Electron transfer flavoprotein domain, and Protein FixC-like: MSED_RS01715, MSED_RS01720, MSED_RS01725, MSED_RS01730, MSED_RS01735, MSED_RS01740, MSED_RS06335, MSED_RS06340, MSED_RS06345, MSED_RS06350, MSED_RS10685
Mixed, incl. Electron transfer flavoprotein domain, and Protein FixC-like: MSED_RS01715, MSED_RS01720, MSED_RS01725, MSED_RS01730, MSED_RS01740, MSED_RS10685
Mixed, incl. Undecaprenyl-diphosphatase activity, and Peptidase M48, protease HtpX, putative: fabG, MSED_RS05105, MSED_RS05110, uppP, htpX-2
Mixed, incl. Glycine, serine and threonine metabolism, and Detoxification: pdo, MSED_RS01895, MSED_RS02030, sepP, MSED_RS02710, MSED_RS03065, trxB, msrA, MSED_RS03855, trxA, MSED_RS03975, proC, MSED_RS05140, MSED_RS05460, MSED_RS05520, MSED_RS06155, MSED_RS06160, MSED_RS06215, bluB, merA, MSED_RS07150, MSED_RS07500, gcvH, MSED_RS07640, MSED_RS07735, MSED_RS07805, MSED_RS07865, MSED_RS07910, gcvH-2, glmS, glnA, MSED_RS08210, glyA, gcvH-3, gcvT, gcvPA, gcvPB, MSED_RS08585, MSED_RS09635, MSED_RS09640, MSED_RS09680, MSED_RS10100, lysX, MSED_RS10285, MSED_RS10620
Glycine, serine and threonine metabolism, and Alanine, aspartate and glutamate metabolism: MSED_RS01895, MSED_RS02710, MSED_RS03065, proC, MSED_RS05520, MSED_RS06155, MSED_RS06160, merA, MSED_RS07150, MSED_RS07500, gcvH, MSED_RS07640, MSED_RS07805, MSED_RS07865, MSED_RS07910, gcvH-2, glmS, glnA, glyA, gcvH-3, gcvT, gcvPA, gcvPB, MSED_RS08585, MSED_RS09635, MSED_RS09640, MSED_RS10100, lysX, MSED_RS10285, MSED_RS10620
Glycine metabolic process, and Dihydrolipoyl dehydrogenase activity: MSED_RS05520, MSED_RS06155, MSED_RS06160, merA, MSED_RS07500, gcvH, MSED_RS07640, MSED_RS07865, MSED_RS07910, gcvH-2, glyA, gcvH-3, gcvT, gcvPA, gcvPB, MSED_RS10100, MSED_RS10285
Glycine catabolic process, and Dihydrolipoyl dehydrogenase activity: MSED_RS05520, gcvH, gcvH-2, glyA, gcvH-3, gcvT, gcvPA, gcvPB, MSED_RS10100, MSED_RS10285
Glycine catabolic process: glyA, gcvH-3, gcvT, gcvPA, gcvPB
Lipoic acid metabolism, and Transketolase, C-terminal domain: MSED_RS06155, MSED_RS06160, merA, MSED_RS07500, MSED_RS07640, MSED_RS07910
Arginine biosynthesis, and Glutamine amidotransferase type 2 domain: MSED_RS02710, MSED_RS03065, MSED_RS07150, MSED_RS07805, glmS, glnA, MSED_RS08585, MSED_RS09635, MSED_RS09640, lysX, MSED_RS10620
Ammonia ligase activity, and Glutamine amidotransferase type 2 domain: MSED_RS03065, MSED_RS07805, glmS, glnA, MSED_RS09635, MSED_RS09640
Arginine biosynthesis: MSED_RS02710, MSED_RS07150, MSED_RS08585, lysX, MSED_RS10620
Detoxification, and AMP-binding enzyme C-terminal domain: pdo, MSED_RS02030, sepP, trxB, msrA, MSED_RS03855, trxA, MSED_RS03975, MSED_RS05140, MSED_RS05460, MSED_RS06215, bluB, MSED_RS07735, MSED_RS08210, MSED_RS09680
Redox-active center: trxB, trxA, MSED_RS05460, MSED_RS07735
AMP-binding enzyme C-terminal domain, and Response to reactive oxygen species: MSED_RS03975, MSED_RS05140, MSED_RS06215, bluB, MSED_RS08210, MSED_RS09680
Alcohol dehydrogenase-like, N-terminal, and Aldo-keto reductase: MSED_RS01035, MSED_RS02135, MSED_RS02250, MSED_RS02320, MSED_RS02385, MSED_RS03060, MSED_RS04605, MSED_RS05670, MSED_RS07205, MSED_RS07215, MSED_RS09060, MSED_RS11395
Aldo-keto reductase, and Alcohol dehydrogenase-like, C-terminal: MSED_RS01035, MSED_RS02135, MSED_RS02250, MSED_RS02320, MSED_RS03060, MSED_RS11395
Aldehyde dehydrogenase, cysteine active site, and Alcohol dehydrogenase-like, N-terminal: MSED_RS02385, MSED_RS04605, MSED_RS05670, MSED_RS07205, MSED_RS07215, MSED_RS09060
